Glyoxylate and dicarboxylate metabolism in Segetibacter koreensis DSM 18137
Subsystem of EMBL GEMs Segetibacter koreensis DSM 18137, a genome-scale metabolic model of Segetibacter koreensis DSM 18137. It holds 3 reactions and 2 genes.
The model file names no subsystems; reactions are grouped by the subsystem or pathway that their identifiers have in BiGG, VMH, KEGG or MetaCyc, so a group may be only a fragment of its pathway.

1. Glycolate oxidase, EC 1.1.3.15
   Glycolate + O2 → Glyoxylate + Hydrogen peroxide  (cytosol)
   Genes: WP_018614320.1

2. Serine-glyoxilate aminotransferase, EC 2.6.1.45
   Glyoxylate + L-Serine ⇌ Glycine + Hydroxypyruvate  (cytosol)

3. Glycine oxidase, EC 1.4.3.19, 1.4.3.3
   Glycine + H2O + O2 → Glyoxylate + Hydrogen peroxide + Ammonium  (cytosol)
   Genes: WP_018613470.1

Genes: WP_018614320.1, WP_018613470.1